S-adenosyl-L-methionine biosynthesis in Flavobacterium chilense

Class: Amino-acid biosynthesis. Proteins placed by automatic annotation (unreviewed entries).

Sub-pathway: S-adenosyl-L-methionine from L-methionine
Step 1 of 1: methionine adenosyltransferase (EC 2.5.1.6). Genes: metK (SAMN05444484_1149, A0A1M7MTI9)
  L-methionine + ATP + H2O = S-adenosyl-L-methionine + phosphate + diphosphate [RHEA:21080]
